Organism: Rhodosalinus sediminis. Proteins placed by automatic annotation (unreviewed entries).

Member: glucose-6-phosphate isomerase (EC 5.3.1.9). Genes: pgi (DRV84_09000, A0A3D9BT05)
  alpha-D-glucose 6-phosphate = beta-D-fructose 6-phosphate [RHEA:11816]
Member: triose-phosphate isomerase (EC 5.3.1.1). Genes: tpiA (DRV84_11910, A0A3D9BPB3)
  D-glyceraldehyde 3-phosphate = dihydroxyacetone phosphate [RHEA:18585]
Member: phosphoenolpyruvate carboxykinase (ATP) (EC 4.1.1.49). Genes: pckA (DRV84_05430, A0A3D9BWX4)
  oxaloacetate + ATP = phosphoenolpyruvate + ADP + CO2 [RHEA:18617]
Member: pyruvate carboxylase (EC 6.4.1.1). Genes: DRV84_00750 (A0A3D9BZ78)
  hydrogencarbonate + pyruvate + ATP = oxaloacetate + ADP + phosphate + H(+) [RHEA:20844]

Pathway: gluconeogenesis (carbohydrate biosynthesis) in Rhodosalinus sediminis.
